MapMan bin: RNA processing > RNA modification > tRNA-derived fragment biogenesis
Species: Hordeum vulgare
Database: MapMan bin assignment (PLAZA 5.0)
Identifier: 16.5.11
Parent bin: RNA processing > RNA modification
Child terms with annotated genes: RNA processing > RNA modification > tRNA-derived fragment biogenesis > T2-type RNase (RNS) (10)

RNA processing > RNA modification > tRNA-derived fragment biogenesis > T2-type RNase (RNS) (10):
Horvu_MOREX_1H01G607000, Horvu_MOREX_1H01G607100, Horvu_MOREX_1H01G607400, Horvu_MOREX_1H01G607500, Horvu_MOREX_2H01G188700, Horvu_MOREX_2H01G377300, Horvu_MOREX_3H01G556100, Horvu_MOREX_3H01G556200, Horvu_MOREX_6H01G512400, Horvu_MOREX_Un01G060200
